Organism: Amycolatopsis bartoniae. Proteins placed by automatic annotation (unreviewed entries).

Sub-pathway: FMN from riboflavin (ATP route)
Step 1 of 1: riboflavin kinase (EC 2.7.1.26); FAD synthase (EC 2.7.7.2). Genes: GCM10017566_58030 (A0A8H9IY54)
  riboflavin + ATP = FMN + ADP + H(+) [RHEA:14357]
  FMN + ATP + H(+) = FAD + diphosphate [RHEA:17237]

Pathway: FMN biosynthesis (cofactor biosynthesis) in Amycolatopsis bartoniae.
